spermidine biosynthesis I

Organism: Catharanthus roseus
Source: CroseusCyc enzyme list, placed on PMN pathways by enzyme name (computationally predicted pathway/genome database)

Identifier: BSUBPOLYAMSYN-PWY
Synonyms: arginine degradation to spermidine; spermidine biosynthesis
Pathway class: Spermidine Biosynthesis
Part of: L-methionine salvage cycle I (bacteria and plants); superpathway of polyamine biosynthesis II; superpathway of polyamine biosynthesis
Linked pathways: putrescine -> putrescine biosynthesis I -> putrescine biosynthesis III; S-adenosyl-L-methionine -> S-adenosyl-L-methionine biosynthesis
Evidence in the reference record: experimental

Summary (from the reference record of this pathway):
General Information: The polyamines (the most common of which are putrescine, spermidine and spermine) are a group of positively charged organic polycations that are involved in many biological processes, including binding to nucleic acids, stabilizing membranes, and stimulating several enzymes. In plants, polyamines have been involved in senescence and morphogenesis [PMID 11537482]. Their specific molecular functions in vivo are however not yet fully understood. putrescine and spermidine are found in all life forms, and spermine is found mostly in eukaryotes. spermidine is formed by the addition of a propylamine moiety to putrescine, catalyzed by an aminopropyltransferase termed spermidine synthase. The propylamine group is transferred from S-adenosyl 3-(methylthio)propylamine, which is produced by the action of the pyruvoyl-containing enzyme adenosylmethionine decarboxylase. The other product of the aminopropyltransferase reaction is S-methyl-5'-thioadenosine (MTA), which is recycled back to L-methionine.

Steps:
1. S-adenosyl-L-methionine + H+ => S-adenosyl 3-(methylsulfanyl)propylamine + CO2 (EC 4.1.1.50; SAMDECARB-RXN)
   enzyme: S-adenosylmethionine decarboxylase, encoded by CRO_115927, CRO_135629, CRO_104881, CRO_132970, CRO_113433
2. putrescine + S-adenosyl 3-(methylsulfanyl)propylamine => H+ + spermidine + S-methyl-5'-thioadenosine (EC 2.5.1.16; SPERMIDINESYN-RXN)
   enzyme: spermidine synthase, encoded by CRO_128532

Genes (6): CRO_115927, CRO_135629, CRO_104881, CRO_132970, CRO_113433, CRO_128532
